Carbon fixation pathways in prokaryotes in Rickettsia peacockii (strain Rustic)
Subsystem of Path2Models BMID000000141691, a genome-scale metabolic model of Rickettsia peacockii (strain Rustic). It holds 15 reactions and 22 genes.
The model assigns no subsystems; reactions are grouped by the KEGG pathway of their KEGG reaction, so a group may be only a fragment of its pathway. Arrows are two-way because the pipeline did not curate directions.

1. Succinate:CoA ligase (ADP-forming), EC 6.2.1.4, 6.2.1.5
   ADP + phosphate + succinyl-CoA(5-) ⇌ CoA + succinate(2-) + ATP  (intracellular)
   Genes: RPR_00655 or RPR_00660

2. Succinate:(acceptor) oxidoreductase, EC 1.3.5.1, 1.3.99.1
   H(+) + succinate(2-) + FAD ⇌ H(+) + FADH2 + fumarate(2-)  (intracellular)
   Genes: RPR_02410 or RPR_04010 or RPR_04015 or RPR_04025

3. (S)-malate hydro-lyase (fumarate-forming), EC 4.2.1.2
   H2O + fumarate(2-) ⇌ (S)-malate  (intracellular)
   Genes: RPR_06265

4. (S)-malate:NAD+ oxidoreductase, EC 1.1.1.299, 1.1.1.37, 1.1.1.38
   H(+) + NADH(2-) + oxaloacetate ⇌ NAD(+) + (S)-malate  (intracellular)
   Genes: RPR_05955

5. succinyl-CoA:malate CoA-transferase, EC 2.8.3.-
   succinyl-CoA(5-) + (S)-malate ⇌ (S)-malyl-CoA + succinate(2-)  (intracellular)
   Genes: RPR_00655 or RPR_00660

6. isocitrate hydro-lyase (cis-aconitate-forming), EC 4.2.1.3
   H2O + cis-aconitate(3-) ⇌ isocitrate(3-)  (intracellular)
   Genes: RPR_04910

7. Isocitrate:NADP+ oxidoreductase (decarboxylating), EC 1.1.1.42
   CO(2) + 2-oxoglutarate + NADPH ⇌ NADP(+) + isocitrate(3-)  (intracellular)
   Genes: RPR_02250

8. 5,10-methylenetetrahydrofolate:NADP+ oxidoreductase, EC 1.5.1.5
   (6R)-5,10-methylenetetrahydrofolate + NADP(+) ⇌ (6R)-5,10-methenyltetrahydrofolate + NADPH  (intracellular)
   Genes: RPR_00445

9. 5,10-Methenyltetrahydrofolate 5-hydrolase (decyclizing), EC 3.5.4.9, 6.3.4.3
   H2O + (6R)-5,10-methenyltetrahydrofolate ⇌ H(+) + 10-formyltetrahydrofolate(2-)  (intracellular)
   Genes: RPR_00445

10. citrate hydro-lyase (cis-aconitate-forming), EC 4.2.1.3, 4.2.1.4
   H2O + cis-aconitate(3-) ⇌ citrate  (intracellular)
   Genes: RPR_04910

11. acetyl-CoA:oxaloacetate C-acetyltransferase [(pro-S)-carboxymethyl-forming, ADP-phosphorylating], EC 2.3.3.8, 4.1.3.6
   CoA + citrate + ATP ⇌ acetyl-CoA(4-) + oxaloacetate + ADP + phosphate  (intracellular)
   Genes: RPR_07375

12. pyruvate:ferredoxin 2-oxidoreductase (CoA-acetylating), EC 1.2.7.-, 1.2.7.1
   H(+) + CO(2) + reduced ferredoxin + acetyl-CoA(4-) ⇌ CoA + oxidized ferredoxin + pyruvate  (intracellular)
   Genes: RPR_00115 or RPR_02215 or RPR_02220 or RPR_04940 or RPR_05390

13. 2-oxoglutarate:ferredoxin oxidoreductase (decarboxylating), EC 1.2.7.3
   2 H(+) + CO(2) + 2 reduced ferredoxin + succinyl-CoA(5-) ⇌ CoA + 2 oxidized ferredoxin + 2-oxoglutarate  (intracellular)
   Genes: RPR_02085 or RPR_02090 or RPR_04940 or RPR_05390

14. ATP:pyruvate,phosphate phosphotransferase, EC 2.7.9.1
   pyruvate + ATP + phosphate ⇌ H(+) + diphosphate(3-) + AMP + phosphoenolpyruvate  (intracellular)
   Genes: RPR_00210

15. Propanoyl-CoA:carbon-dioxide ligase (ADP-forming), EC 6.4.1.3
   H(+) + (S)-methylmalonyl-CoA(5-) + ADP + phosphate ⇌ ATP + bicarbonate + propionyl-CoA(4-)  (intracellular)
   Genes: RPR_07220 or RPR_07225

Genes: RPR_00655, RPR_00660, RPR_06265, RPR_04910, RPR_05955, RPR_07220, RPR_07225, RPR_02250, RPR_00210, RPR_02410, RPR_04010, RPR_04015, RPR_04025, RPR_00445, RPR_00115, RPR_02215, RPR_02220, RPR_04940, RPR_05390, RPR_07375, RPR_02085, RPR_02090